Organism: Winogradskyella endarachnes. Proteins placed by automatic annotation (unreviewed entries).

Sub-pathway: 2-amino-4-hydroxy-6-hydroxymethyl-7,8-dihydropteridine diphosphate from 7,8-dihydroneopterin triphosphate
Step 3 of 4: dihydroneopterin aldolase (EC 4.1.2.25). Genes: folB (GN138_11605, A0A6L6UE95)
  7,8-dihydroneopterin = 6-hydroxymethyl-7,8-dihydropterin + glycolaldehyde [RHEA:10540]

Sub-pathway: 7,8-dihydrofolate from 2-amino-4-hydroxy-6-hydroxymethyl-7,8-dihydropteridine diphosphate and 4-aminobenzoate
Step 1 of 2: dihydropteroate synthase (EC 2.5.1.15). Genes: folP (GN138_06230, A0A6L6U6Y9)
  (7,8-dihydropterin-6-yl)methyl diphosphate + 4-aminobenzoate = 7,8-dihydropteroate + diphosphate [RHEA:19949]

Not placed at a step:
Other members. Genes: folK (GN138_04895, A0A6L6UA23), GN138_05160 (A0A6L6UA81)

Pathway: tetrahydrofolate biosynthesis (cofactor biosynthesis) in Winogradskyella endarachnes.
